Citrate cycle (TCA cycle) - Pseudomonas allii To-1
KEGG pathway pdal00020
Organism: Pseudomonas allii To-1 (Prokaryotes > Bacteria > other Gammaproteobacteria > Pseudomonadales)
Projected from a reference pathway through KEGG orthologs, so not all of it need apply to this organism.
Only part of this genome's gene assignments is listed here.
Class: Metabolism > Carbohydrate metabolism

[Reactions]
  Enzyme N6-(dihydrolipoyl)lysine <=> Enzyme N6-(lipoyl)lysine. Enzyme N6-(dihydrolipoyl)lysine + NAD+ <=> Enzyme N6-(lipoyl)lysine + NADH + H+ (R07618, EC 1.8.1.4). Catalysed by dihydrolipoyl dehydrogenase: lpdA_1 (PALTO1_17830), lpdA_2 (PALTO1_38400).
  Succinyl-CoA <=> Succinate. ATP + Succinate + CoA <=> ADP + Orthophosphate + Succinyl-CoA (R00405, EC 6.2.1.5). Catalysed by succinyl-CoA synthetase alpha subunit: sucD (PALTO1_17850); succinyl-CoA synthetase beta subunit: sucC (PALTO1_17840).
